Synthesis and degradation of ketone bodies in Burkholderia arboris
Subsystem of 488730.15 (emmamglass/ProbioticsAndWomensHealth), a genome-scale metabolic model of Burkholderia arboris. It holds 4 reactions and 9 genes.
The model file names no subsystems; reactions are grouped by the subsystem or pathway that their identifiers have in BiGG, VMH, KEGG or MetaCyc, so a group may be only a fragment of its pathway.
The model names genes by KEGG entries, such as fha:CDV26_10570. These are probably homologs, not this organism's own genes.

reaction | equation | compartment | EC | gene rule | PMID
3-Hydroxybutanoate:Nad+ Oxidoreductase, Glyoxysome | (R)-3-Hydroxybutanoate + NAD <-> NADH + H+ + Acetoacetate | cytosol | 1.1.1.30 | fha:CDV26_10570 or bpyr:ABD05_21335 or bct:GEM_1204 | -
Succinyl-Coa:Acetoacetate Coa-Transferase | Acetoacetate + Succinyl-CoA <-> Succinate + Acetoacetyl-CoA | cytosol | 2.8.3.5 | bfv:C628_06315 or bcm:Bcenmc03_1443 or bcn:Bcen_0984 | -
Acetoacetate Carboxy-Lyase (Acetone-Forming) | H+ + Acetoacetate -> Acetone + CO2 | cytosol | 4.1.1.4 | bur:Bcep18194_B3166 | -
Hydroxymethylglutaryl Coenzyme A Lyase | HMG-CoA -> Acetyl-CoA + Acetoacetate | cytosol | 4.1.3.4 | bcm:Bcenmc03_2980 or bstl:BBJ41_03545 | -

Genes: bfv:C628_06315, bcm:Bcenmc03_1443, bcn:Bcen_0984, fha:CDV26_10570, bpyr:ABD05_21335, bct:GEM_1204, bcm:Bcenmc03_2980, bstl:BBJ41_03545, bur:Bcep18194_B3166